S-adenosyl-L-methionine biosynthesis in Wenzhouxiangella limi

Class: Amino-acid biosynthesis. Proteins placed by automatic annotation (unreviewed entries).

Sub-pathway: S-adenosyl-L-methionine from L-methionine
Step 1 of 1: methionine adenosyltransferase (EC 2.5.1.6). Genes: metK (G3I74_09490, A0A845V0A1)
  L-methionine + ATP + H2O = S-adenosyl-L-methionine + phosphate + diphosphate [RHEA:21080]
